A KEGG organism pathway
Organism: Aspergillus niger (black aspergilli) (Eukaryotes > Fungi > Ascomycetes > Eurotiomycetes)
Projected from a reference pathway through KEGG orthologs, so not all of it need apply to this organism.
Only part of this genome's gene assignments is listed here.

Reaction sequence 1
1) Palmitoyl-CoA => trans-Hexadec-2-enoyl-CoA. Palmitoyl-CoA + FAD <=> trans-Hexadec-2-enoyl-CoA + FADH2 (R01279, EC 1.3.3.6, 1.3.8.7). Catalysed by acyl-CoA oxidase: An05g01410; acyl-CoA dehydrogenase: An17g01150.
2) trans-Hexadec-2-enoyl-CoA <=> (S)-3-Hydroxyhexadecanoyl-CoA. (S)-3-Hydroxyhexadecanoyl-CoA <=> trans-Hexadec-2-enoyl-CoA + H2O (R04738, EC 4.2.1.17). Catalysed by enoyl-CoA hydratase: An02g02820.
3) (S)-3-Hydroxyhexadecanoyl-CoA <=> 3-Oxopalmitoyl-CoA. (S)-3-Hydroxyhexadecanoyl-CoA + NAD+ <=> 3-Oxopalmitoyl-CoA + NADH + H+ (R04737, EC 1.1.1.35). Catalysed by 3-hydroxyacyl-CoA dehydrogenase: An12g03260, An19g00140.
4) 3-Oxopalmitoyl-CoA <=> Tetradecanoyl-CoA + Acetyl-CoA. Tetradecanoyl-CoA + Acetyl-CoA <=> CoA + 3-Oxopalmitoyl-CoA (R03991, EC 2.3.1.16). Catalysed by acetyl-CoA acyltransferase 1: An02g03320, An04g05720, An08g05400, An13g00590.
5) Tetradecanoyl-CoA => trans-Tetradec-2-enoyl-CoA. Tetradecanoyl-CoA + FAD <=> trans-Tetradec-2-enoyl-CoA + FADH2 (R03990, EC 1.3.3.6, 1.3.8.7). Catalysed by acyl-CoA oxidase: An05g01410; acyl-CoA dehydrogenase: An17g01150.
6) trans-Tetradec-2-enoyl-CoA <=> (S)-3-Hydroxytetradecanoyl-CoA. (S)-3-Hydroxytetradecanoyl-CoA <=> trans-Tetradec-2-enoyl-CoA + H2O (R04740, EC 4.2.1.17). Catalysed by enoyl-CoA hydratase: An02g02820.
7) (S)-3-Hydroxytetradecanoyl-CoA <=> 3-Oxotetradecanoyl-CoA. (S)-3-Hydroxytetradecanoyl-CoA + NAD+ <=> 3-Oxotetradecanoyl-CoA + NADH (R04739, EC 1.1.1.35). Catalysed by 3-hydroxyacyl-CoA dehydrogenase: An12g03260, An19g00140.
8) 3-Oxotetradecanoyl-CoA <=> Lauroyl-CoA + Acetyl-CoA. Lauroyl-CoA + Acetyl-CoA <=> CoA + 3-Oxotetradecanoyl-CoA (R03858, EC 2.3.1.16). Catalysed by acetyl-CoA acyltransferase 1: An02g03320, An04g05720, An08g05400, An13g00590.
9) Lauroyl-CoA => 2-trans-Dodecenoyl-CoA. Lauroyl-CoA + FAD <=> 2-trans-Dodecenoyl-CoA + FADH2 (R03857, EC 1.3.3.6, 1.3.8.7). Catalysed by acyl-CoA oxidase: An05g01410; acyl-CoA dehydrogenase: An17g01150.
10) 2-trans-Dodecenoyl-CoA <=> (S)-3-Hydroxydodecanoyl-CoA. (S)-3-Hydroxydodecanoyl-CoA <=> 2-trans-Dodecenoyl-CoA + H2O (R04170, EC 4.2.1.17). Catalysed by enoyl-CoA hydratase: An02g02820.
11) (S)-3-Hydroxydodecanoyl-CoA <=> 3-Oxododecanoyl-CoA. (S)-3-Hydroxydodecanoyl-CoA + NAD+ <=> 3-Oxododecanoyl-CoA + NADH + H+ (R04741, EC 1.1.1.35). Catalysed by 3-hydroxyacyl-CoA dehydrogenase: An12g03260, An19g00140.
12) 3-Oxododecanoyl-CoA <=> Decanoyl-CoA + Acetyl-CoA. Decanoyl-CoA + Acetyl-CoA <=> CoA + 3-Oxododecanoyl-CoA (R04742, EC 2.3.1.16). Catalysed by acetyl-CoA acyltransferase 1: An02g03320, An04g05720, An08g05400, An13g00590.
13) Decanoyl-CoA => trans-Dec-2-enoyl-CoA. Decanoyl-CoA + FAD <=> trans-Dec-2-enoyl-CoA + FADH2 (R04754, EC 1.3.3.6, 1.3.8.7). Catalysed by acyl-CoA oxidase: An05g01410; acyl-CoA dehydrogenase: An17g01150.
14) trans-Dec-2-enoyl-CoA <=> (S)-Hydroxydecanoyl-CoA. (S)-Hydroxydecanoyl-CoA <=> trans-Dec-2-enoyl-CoA + H2O (R04744, EC 4.2.1.17). Catalysed by enoyl-CoA hydratase: An02g02820.
15) (S)-Hydroxydecanoyl-CoA <=> 3-Oxodecanoyl-CoA. (S)-Hydroxydecanoyl-CoA + NAD+ <=> 3-Oxodecanoyl-CoA + NADH + H+ (R04743, EC 1.1.1.35). Catalysed by 3-hydroxyacyl-CoA dehydrogenase: An12g03260, An19g00140.
16) 3-Oxodecanoyl-CoA <=> Octanoyl-CoA + Acetyl-CoA. Octanoyl-CoA + Acetyl-CoA <=> CoA + 3-Oxodecanoyl-CoA (R03778, EC 2.3.1.16). Catalysed by acetyl-CoA acyltransferase 1: An02g03320, An04g05720, An08g05400, An13g00590.
17) Octanoyl-CoA => trans-Oct-2-enoyl-CoA. Octanoyl-CoA + FAD <=> trans-Oct-2-enoyl-CoA + FADH2 (R03777, EC 1.3.3.6, 1.3.8.7). Catalysed by acyl-CoA oxidase: An05g01410; acyl-CoA dehydrogenase: An17g01150.
18) trans-Oct-2-enoyl-CoA <=> (S)-3-Hydroxyoctanoyl-CoA. (S)-3-Hydroxyoctanoyl-CoA <=> trans-Oct-2-enoyl-CoA + H2O (R04746, EC 4.2.1.17). Catalysed by enoyl-CoA hydratase: An02g02820.
19) (S)-3-Hydroxyoctanoyl-CoA <=> 3-Oxooctanoyl-CoA. (S)-3-Hydroxyoctanoyl-CoA + NAD+ <=> 3-Oxooctanoyl-CoA + NADH + H+ (R04745, EC 1.1.1.35). Catalysed by 3-hydroxyacyl-CoA dehydrogenase: An12g03260, An19g00140.
20) 3-Oxooctanoyl-CoA <=> Hexanoyl-CoA + Acetyl-CoA. Hexanoyl-CoA + Acetyl-CoA <=> CoA + 3-Oxooctanoyl-CoA (R04747, EC 2.3.1.16). Catalysed by acetyl-CoA acyltransferase 1: An02g03320, An04g05720, An08g05400, An13g00590.
21) Hexanoyl-CoA => trans-Hex-2-enoyl-CoA. Hexanoyl-CoA + FAD <=> trans-Hex-2-enoyl-CoA + FADH2 (R04751, EC 1.3.3.6, 1.3.8.7). Catalysed by acyl-CoA oxidase: An05g01410; acyl-CoA dehydrogenase: An17g01150.
22) trans-Hex-2-enoyl-CoA <=> (S)-Hydroxyhexanoyl-CoA. (S)-Hydroxyhexanoyl-CoA <=> trans-Hex-2-enoyl-CoA + H2O (R04749, EC 4.2.1.17). Catalysed by enoyl-CoA hydratase: An02g02820.
23) (S)-Hydroxyhexanoyl-CoA <=> 3-Oxohexanoyl-CoA. (S)-Hydroxyhexanoyl-CoA + NAD+ <=> 3-Oxohexanoyl-CoA + NADH + H+ (R04748, EC 1.1.1.35). Catalysed by 3-hydroxyacyl-CoA dehydrogenase: An12g03260, An19g00140.
24) 3-Oxohexanoyl-CoA <=> Butanoyl-CoA + Acetyl-CoA. Acetyl-CoA + Butanoyl-CoA <=> CoA + 3-Oxohexanoyl-CoA (R01177, EC 2.3.1.16, 2.3.1.9). Catalysed by acetyl-CoA C-acetyltransferase: An13g01920, An16g09190; acetyl-CoA acyltransferase 1: An02g03320, An04g05720, An08g05400, An13g00590.
25) Butanoyl-CoA => Crotonoyl-CoA. Butanoyl-CoA + FAD <=> FADH2 + Crotonoyl-CoA (R01175, EC 1.3.3.6, 1.3.8.7). Catalysed by acyl-CoA oxidase: An05g01410; acyl-CoA dehydrogenase: An17g01150.
26) Crotonoyl-CoA <=> (S)-3-Hydroxybutanoyl-CoA. (S)-3-Hydroxybutanoyl-CoA <=> Crotonoyl-CoA + H2O (R03026, EC 4.2.1.17). Catalysed by enoyl-CoA hydratase: An02g02820.
27) (S)-3-Hydroxybutanoyl-CoA <=> Acetoacetyl-CoA. (S)-3-Hydroxybutanoyl-CoA + NAD+ <=> Acetoacetyl-CoA + NADH + H+ (R01975, EC 1.1.1.35). Catalysed by 3-hydroxyacyl-CoA dehydrogenase: An12g03260, An19g00140.
28) Acetoacetyl-CoA <=> Acetyl-CoA. 2 Acetyl-CoA <=> CoA + Acetoacetyl-CoA (R00238, EC 2.3.1.16, 2.3.1.9). Catalysed by acetyl-CoA C-acetyltransferase: An13g01920, An16g09190; acetyl-CoA acyltransferase 1: An02g03320, An04g05720, An08g05400, An13g00590.

Further reactions
* Hexadecanoic acid <=> Palmitoyl-CoA. ATP + Hexadecanoic acid + CoA <=> AMP + Palmitoyl-CoA + Diphosphate (R01280, EC 6.2.1.3). Catalysed by long-chain-fatty-acid---CoA ligase: An09g06740, An16g05150.
* Glutaryl-CoA => Crotonoyl-CoA. Glutaryl-CoA + FAD <=> FADH2 + Crotonoyl-CoA + CO2 (R02487, EC 1.3.8.6). Catalysed by glutaryl-CoA dehydrogenase: An11g10470.
* cis,cis-3,6-Dodecadienoyl-CoA <=> trans,cis-Lauro-2,6-dienoyl-CoA (R04756, EC 5.3.3.8). Catalysed by Delta3-Delta2-enoyl-CoA isomerase: An07g00290, An15g01280, An16g02290.
* Primary alcohol <=> Aldehyde. Primary alcohol + NAD+ <=> Aldehyde + NADH + H+ (R00623, EC 1.1.1.1). Catalysed by S-(hydroxymethyl)glutathione dehydrogenase / alcohol dehydrogenase: An10g00510; alcohol dehydrogenase, propanol-preferring: An01g12170, An02g02870, An08g09750, An11g04150, An13g00950, An14g02160, An16g00400, adhA (An17g01530).
* Aldehyde <=> Fatty acid. Aldehyde + NAD+ + H2O <=> Fatty acid + NADH + H+ (R00631, EC 1.2.1.3). Catalysed by aldehyde dehydrogenase (NAD+): An04g03400, aldA (An08g07290), An08g10820, An10g00850, An18g04130.

The pathway described above: Fatty acid degradation - Aspergillus niger (black aspergilli)
KEGG pathway ang00071
Class: Metabolism > Lipid metabolism

Modules complete in this genome
* beta-Oxidation, acyl-CoA synthesis (M00086)
* beta-Oxidation (M00087)
